A KEGG organism pathway
Organism: Fictibacillus arsenicus (Prokaryotes > Bacteria > Bacilli > Fictibacillus)
Projected from a reference pathway through KEGG orthologs, so not all of it need apply to this organism.

Reaction sequence 1:
1) Palmitoyl-CoA => trans-Hexadec-2-enoyl-CoA. Palmitoyl-CoA + FAD <=> trans-Hexadec-2-enoyl-CoA + FADH2 (R01279, EC 1.3.8.7). Catalysed by acyl-CoA dehydrogenase: ABE41_020130.
2) trans-Hexadec-2-enoyl-CoA <=> (S)-3-Hydroxyhexadecanoyl-CoA. (S)-3-Hydroxyhexadecanoyl-CoA <=> trans-Hexadec-2-enoyl-CoA + H2O (R04738, EC 4.2.1.17). Catalysed by enoyl-CoA hydratase: ABE41_003845; enoyl-CoA hydratase: ABE41_014090.
3) (S)-3-Hydroxyhexadecanoyl-CoA <=> 3-Oxopalmitoyl-CoA. (S)-3-Hydroxyhexadecanoyl-CoA + NAD+ <=> 3-Oxopalmitoyl-CoA + NADH + H+ (R04737, EC 1.1.1.35). Catalysed by 3-hydroxyacyl-CoA dehydrogenase: ABE41_015805.
4) 3-Oxopalmitoyl-CoA <=> Tetradecanoyl-CoA + Acetyl-CoA. Tetradecanoyl-CoA + Acetyl-CoA <=> CoA + 3-Oxopalmitoyl-CoA (R03991, EC 2.3.1.16). Catalysed by acetyl-CoA acyltransferase: ABE41_015800, ABE41_020125.
5) Tetradecanoyl-CoA => trans-Tetradec-2-enoyl-CoA. Tetradecanoyl-CoA + FAD <=> trans-Tetradec-2-enoyl-CoA + FADH2 (R03990, EC 1.3.8.7). Catalysed by acyl-CoA dehydrogenase: ABE41_020130.
6) trans-Tetradec-2-enoyl-CoA <=> (S)-3-Hydroxytetradecanoyl-CoA. (S)-3-Hydroxytetradecanoyl-CoA <=> trans-Tetradec-2-enoyl-CoA + H2O (R04740, EC 4.2.1.17). Catalysed by enoyl-CoA hydratase: ABE41_003845; enoyl-CoA hydratase: ABE41_014090.
7) (S)-3-Hydroxytetradecanoyl-CoA <=> 3-Oxotetradecanoyl-CoA. (S)-3-Hydroxytetradecanoyl-CoA + NAD+ <=> 3-Oxotetradecanoyl-CoA + NADH (R04739, EC 1.1.1.35). Catalysed by 3-hydroxyacyl-CoA dehydrogenase: ABE41_015805.
8) 3-Oxotetradecanoyl-CoA <=> Lauroyl-CoA + Acetyl-CoA. Lauroyl-CoA + Acetyl-CoA <=> CoA + 3-Oxotetradecanoyl-CoA (R03858, EC 2.3.1.16). Catalysed by acetyl-CoA acyltransferase: ABE41_015800, ABE41_020125.
9) Lauroyl-CoA => 2-trans-Dodecenoyl-CoA. Lauroyl-CoA + FAD <=> 2-trans-Dodecenoyl-CoA + FADH2 (R03857, EC 1.3.8.7). Catalysed by acyl-CoA dehydrogenase: ABE41_020130.
10) 2-trans-Dodecenoyl-CoA <=> (S)-3-Hydroxydodecanoyl-CoA. (S)-3-Hydroxydodecanoyl-CoA <=> 2-trans-Dodecenoyl-CoA + H2O (R04170, EC 4.2.1.17). Catalysed by enoyl-CoA hydratase: ABE41_003845; enoyl-CoA hydratase: ABE41_014090.
11) (S)-3-Hydroxydodecanoyl-CoA <=> 3-Oxododecanoyl-CoA. (S)-3-Hydroxydodecanoyl-CoA + NAD+ <=> 3-Oxododecanoyl-CoA + NADH + H+ (R04741, EC 1.1.1.35). Catalysed by 3-hydroxyacyl-CoA dehydrogenase: ABE41_015805.
12) 3-Oxododecanoyl-CoA <=> Decanoyl-CoA + Acetyl-CoA. Decanoyl-CoA + Acetyl-CoA <=> CoA + 3-Oxododecanoyl-CoA (R04742, EC 2.3.1.16). Catalysed by acetyl-CoA acyltransferase: ABE41_015800, ABE41_020125.
13) Decanoyl-CoA => trans-Dec-2-enoyl-CoA. Decanoyl-CoA + FAD <=> trans-Dec-2-enoyl-CoA + FADH2 (R04754, EC 1.3.8.7). Catalysed by acyl-CoA dehydrogenase: ABE41_020130.
14) trans-Dec-2-enoyl-CoA <=> (S)-Hydroxydecanoyl-CoA. (S)-Hydroxydecanoyl-CoA <=> trans-Dec-2-enoyl-CoA + H2O (R04744, EC 4.2.1.17). Catalysed by enoyl-CoA hydratase: ABE41_003845; enoyl-CoA hydratase: ABE41_014090.
15) (S)-Hydroxydecanoyl-CoA <=> 3-Oxodecanoyl-CoA. (S)-Hydroxydecanoyl-CoA + NAD+ <=> 3-Oxodecanoyl-CoA + NADH + H+ (R04743, EC 1.1.1.35). Catalysed by 3-hydroxyacyl-CoA dehydrogenase: ABE41_015805.
16) 3-Oxodecanoyl-CoA <=> Octanoyl-CoA + Acetyl-CoA. Octanoyl-CoA + Acetyl-CoA <=> CoA + 3-Oxodecanoyl-CoA (R03778, EC 2.3.1.16). Catalysed by acetyl-CoA acyltransferase: ABE41_015800, ABE41_020125.
17) Octanoyl-CoA => trans-Oct-2-enoyl-CoA. Octanoyl-CoA + FAD <=> trans-Oct-2-enoyl-CoA + FADH2 (R03777, EC 1.3.8.7). Catalysed by acyl-CoA dehydrogenase: ABE41_020130.
18) trans-Oct-2-enoyl-CoA <=> (S)-3-Hydroxyoctanoyl-CoA. (S)-3-Hydroxyoctanoyl-CoA <=> trans-Oct-2-enoyl-CoA + H2O (R04746, EC 4.2.1.17). Catalysed by enoyl-CoA hydratase: ABE41_003845; enoyl-CoA hydratase: ABE41_014090.
19) (S)-3-Hydroxyoctanoyl-CoA <=> 3-Oxooctanoyl-CoA. (S)-3-Hydroxyoctanoyl-CoA + NAD+ <=> 3-Oxooctanoyl-CoA + NADH + H+ (R04745, EC 1.1.1.35). Catalysed by 3-hydroxyacyl-CoA dehydrogenase: ABE41_015805.
20) 3-Oxooctanoyl-CoA <=> Hexanoyl-CoA + Acetyl-CoA. Hexanoyl-CoA + Acetyl-CoA <=> CoA + 3-Oxooctanoyl-CoA (R04747, EC 2.3.1.16). Catalysed by acetyl-CoA acyltransferase: ABE41_015800, ABE41_020125.
21) Hexanoyl-CoA => trans-Hex-2-enoyl-CoA. Hexanoyl-CoA + FAD <=> trans-Hex-2-enoyl-CoA + FADH2 (R04751, EC 1.3.8.1, 1.3.8.7). Catalysed by butyryl-CoA dehydrogenase: ABE41_019420; acyl-CoA dehydrogenase: ABE41_020130.
22) trans-Hex-2-enoyl-CoA <=> (S)-Hydroxyhexanoyl-CoA. (S)-Hydroxyhexanoyl-CoA <=> trans-Hex-2-enoyl-CoA + H2O (R04749, EC 4.2.1.17). Catalysed by enoyl-CoA hydratase: ABE41_003845.
23) (S)-Hydroxyhexanoyl-CoA <=> 3-Oxohexanoyl-CoA. (S)-Hydroxyhexanoyl-CoA + NAD+ <=> 3-Oxohexanoyl-CoA + NADH + H+ (R04748, EC 1.1.1.35). Catalysed by 3-hydroxyacyl-CoA dehydrogenase: ABE41_015805.
24) 3-Oxohexanoyl-CoA <=> Butanoyl-CoA + Acetyl-CoA. Acetyl-CoA + Butanoyl-CoA <=> CoA + 3-Oxohexanoyl-CoA (R01177, EC 2.3.1.16, 2.3.1.9). Catalysed by acetyl-CoA C-acetyltransferase: ABE41_012265, ABE41_018215, ABE41_018520, ABE41_019435; acetyl-CoA acyltransferase: ABE41_015800, ABE41_020125.
25) Butanoyl-CoA => Crotonoyl-CoA. Butanoyl-CoA + FAD <=> FADH2 + Crotonoyl-CoA (R01175, EC 1.3.8.1, 1.3.8.7). Catalysed by butyryl-CoA dehydrogenase: ABE41_019420; acyl-CoA dehydrogenase: ABE41_020130.
26) Crotonoyl-CoA <=> (S)-3-Hydroxybutanoyl-CoA. (S)-3-Hydroxybutanoyl-CoA <=> Crotonoyl-CoA + H2O (R03026, EC 4.2.1.17). Catalysed by enoyl-CoA hydratase: ABE41_003845; enoyl-CoA hydratase: ABE41_014090.
27) (S)-3-Hydroxybutanoyl-CoA <=> Acetoacetyl-CoA. (S)-3-Hydroxybutanoyl-CoA + NAD+ <=> Acetoacetyl-CoA + NADH + H+ (R01975, EC 1.1.1.35). Catalysed by 3-hydroxyacyl-CoA dehydrogenase: ABE41_015805.
28) Acetoacetyl-CoA <=> Acetyl-CoA. 2 Acetyl-CoA <=> CoA + Acetoacetyl-CoA (R00238, EC 2.3.1.16, 2.3.1.9). Catalysed by acetyl-CoA C-acetyltransferase: ABE41_012265, ABE41_018215, ABE41_018520, ABE41_019435; acetyl-CoA acyltransferase: ABE41_015800, ABE41_020125.

Further reactions:
* Hexadecanoic acid <=> Palmitoyl-CoA. ATP + Hexadecanoic acid + CoA <=> AMP + Palmitoyl-CoA + Diphosphate (R01280, EC 6.2.1.3). Catalysed by long-chain-fatty-acid---CoA ligase: ABE41_014100.
* Primary alcohol <=> Aldehyde. Primary alcohol + NAD+ <=> Aldehyde + NADH + H+ (R00623, EC 1.1.1.1). Catalysed by S-(hydroxymethyl)glutathione dehydrogenase / alcohol dehydrogenase: ABE41_004815, ABE41_007405.
* Aldehyde <=> Fatty acid. Aldehyde + NAD+ + H2O <=> Fatty acid + NADH + H+ (R00631, EC 1.2.1.3). Catalysed by aldehyde dehydrogenase (NAD+): ABE41_003565, ABE41_003855.

This pathway is Fatty acid degradation - Fictibacillus arsenicus.
KEGG pathway far00071
Class: Metabolism > Lipid metabolism

Modules complete in this genome:
* beta-Oxidation, acyl-CoA synthesis (M00086)
* beta-Oxidation (M00087)
